shikimate degradation I in Oribacterium sp. NK2B42
Subsystem of Oribacterium_sp._NK2B42_[OrispNK2B42_FD]-draft (thh32/MiMiC2), a genome-scale metabolic model of Oribacterium sp. NK2B42. It holds 3 reactions and 1 gene.

reaction | equation | compartment | EC | gene rule | PMID
Quinate:pyrroloquinoline-quinone 3-oxidoreductase | Quinate + Pyrroloquinoline-quinone → 5-Dehydroquinate + PQQH2 | cytosol | 1.1.5.8 | scaffold00004_63866_64741 | -
Shikimate:pyrroloquinoline-quinone 3-oxidoreductase | Pyrroloquinoline-quinone + Shikimate → PQQH2 + 3-Dehydroshikimate | cytosol | 1.1.5.8 | scaffold00004_63866_64741 | -
quinate:quinone 3-oxidoreductase | Quinate + C15602 → 5-Dehydroquinate + Reduced quinone | cytosol | 1.1.5.8 | scaffold00004_63866_64741 | -